Pathway: Other glycan degradation - Mycobacteroides stephanolepidis
KEGG pathway mste00511
Organism: Mycobacteroides stephanolepidis (Prokaryotes > Bacteria > Actinomycetota > Mycobacteroides)
The steps and any description are KEGG's general ones. This genome's genes are matched to them by orthology.
Class: Metabolism > Glycan biosynthesis and metabolism

## Genes
  MSTE_04404: putative glycosyl hydrolase [K01191; EC 3.2.1.24]
